Cytoskeleton organisation > microfilament network > actin polymerisation > Arp2/3 actin polymerization initiation complex > component ArpC1
Tarenaya hassleriana, MapMan bin assignment (PLAZA 5.0)

Identifier: 20.2.2.1.3
Parent bin: Cytoskeleton organisation > microfilament network > actin polymerisation > Arp2/3 actin polymerization initiation complex

Genes assigned to this bin (1):
- THA.LOC104826236
